MapMan bin: Redox homeostasis > controlled reactive oxygen generation
Species: Petunia axillaris
Database: MapMan bin assignment (PLAZA 5.0)
Identifier: 10.1
Parent bin: Redox homeostasis
Child terms with annotated genes: Redox homeostasis > controlled reactive oxygen generation > NADPH-oxidase (Rboh) (10); Redox homeostasis > controlled reactive oxygen generation > xanthine dehydrogenase (1)

Redox homeostasis > controlled reactive oxygen generation > NADPH-oxidase (Rboh) (10):
Peaxi162Scf00314g00838, Peaxi162Scf00074g01630, Peaxi162Scf00418g00114, Peaxi162Scf00928g00239, Peaxi162Scf00207g00236, Peaxi162Scf00072g00022, Peaxi162Scf00314g00752, Peaxi162Scf00836g00220, Peaxi162Scf00037g01033, Peaxi162Scf00191g01020

Redox homeostasis > controlled reactive oxygen generation > xanthine dehydrogenase (1):
Peaxi162Scf01427g00007
